Organism: Eutrema salsugineum. PlantSEED functional roles with their genes and reactions; genes were assigned by protein similarity to curated Arabidopsis enzymes.

3-methyl-2-oxobutanoate hydroxymethyltransferase (EC 2.1.2.11)
  genes: Thhalv10001521m
  H2O + 3-Methyl-2-oxobutanoate + 5-10-Methylenetetrahydrofolate <=> Tetrahydrofolate + 2-Dehydropantoate
Pantoate--beta-alanine ligase (EC 6.3.2.1)
  genes: Thhalv10004618m
  ATP + beta-Alanine + Pantoate <=> PPi + AMP + H+ + PAN
Pantothenate kinase type II, eukaryotic (EC 2.7.1.33)
  genes: Thhalv10023550m, Thhalv10024357m
  ATP + PAN <=> ADP + H+ + 4-phosphopantothenate
Phosphopantothenoylcysteine synthetase (EC 6.3.2.5)
  genes: Thhalv10014147m
  CTP + L-Cysteine + 4-phosphopantothenate => PPi + CMP + H+ + (R)-4'-Phosphopantothenoyl-L-cysteine
Phosphopantothenoylcysteine decarboxylase (EC 4.1.1.36)
  genes: Thhalv10012360m, Thhalv10021520m
  H+ + (R)-4'-Phosphopantothenoyl-L-cysteine => CO2 + Phosphopantetheine
Phosphopantetheine adenylyltransferase, type II eukaryotic (EC 2.7.7.3)
  genes: Thhalv10022875m
  ATP + H+ + Phosphopantetheine <=> PPi + Dephospho-CoA
Dephospho-CoA kinase (EC 2.7.1.24)
  genes: Thhalv10017190m, Thhalv10017203m
  ATP + Dephospho-CoA <=> ADP + CoA + H+

PlantSEED subsystem: Pantothenate and CoA biosynthesis.
Class: Cofactors
MetaCyc pathways covered: coenzyme A biosynthesis I (prokaryotic); phosphopantothenate biosynthesis I